# Secondary metabolism > terpenoids > carotenoid biosynthesis > xanthophylls > carotenoid hydroxylase activities

Organism: Allium sativum
Source: MapMan bin assignment (PLAZA 5.0)

Secondary metabolism > terpenoids > carotenoid biosynthesis > xanthophylls > carotenoid hydroxylase activities > carotenoid beta-ring hydroxylase (BCH) (3):
- Asa2G00137
- Asa2G05330
- Asa3G02594

Secondary metabolism > terpenoids > carotenoid biosynthesis > xanthophylls > carotenoid hydroxylase activities > carotenoid beta-ring hydroxylase (LUT5) (1):
- Asa7G07279

Secondary metabolism > terpenoids > carotenoid biosynthesis > xanthophylls > carotenoid hydroxylase activities > carotenoid epsilon-ring hydroxylase (LUT1) (1):
- Asa7G06578

Secondary metabolism > terpenoids > carotenoid biosynthesis > xanthophylls > carotenoid hydroxylase activities > carotenoid hydroxylase (1):
- Asa7G05711

Identifier: 9.1.6.2.1
Parent bin: Secondary metabolism > terpenoids > carotenoid biosynthesis > xanthophylls
Child terms with annotated genes: Secondary metabolism > terpenoids > carotenoid biosynthesis > xanthophylls > carotenoid hydroxylase activities > carotenoid beta-ring hydroxylase (BCH) (3); Secondary metabolism > terpenoids > carotenoid biosynthesis > xanthophylls > carotenoid hydroxylase activities > carotenoid beta-ring hydroxylase (LUT5) (1); Secondary metabolism > terpenoids > carotenoid biosynthesis > xanthophylls > carotenoid hydroxylase activities > carotenoid epsilon-ring hydroxylase (LUT1) (1); Secondary metabolism > terpenoids > carotenoid biosynthesis > xanthophylls > carotenoid hydroxylase activities > carotenoid hydroxylase (1)
